Pathway: p53 signaling pathway - Nothoprocta perdicaria (Chilean tinamou)
KEGG pathway npd04115
Organism: Nothoprocta perdicaria (Chilean tinamou) (Eukaryotes > Animals > Birds > Palaeognathae)
Derived from the reference map by orthology, which does not show that the pathway is active here.
Class: Cellular Processes > Cell growth and death

## Interactions and regulation (reference wiring, genes placed by orthology)
Key: -> activation, -| inhibition, => induced expression, =| repressed expression, --- binding, -+- dissociation, ..> indirect effect, -/- lost interaction, ... state change.
CDKN1A/112942339 [CDKN1A] -| the complex of CDK4/CDK6 + CCND1/CCND2/CCND3; the complex of CDK2 + CCNE1/CCNE2
SFN -| the complex of CDK1 + CCNB1/CCNB2
ATM -> CHEK2 (phosphorylation)
GADD45A/GADD45B/GADD45G -| the complex of CDK1 + CCNB1/CCNB2
TNFRSF10B ..> 112956289 [CASP8]/112956309 [CASP8]
112956289 [CASP8]/112956309 [CASP8] -> CASP3
SIVA1 -| BCL2L1; BCL2
SIAH1 ..> 112942426 [CYC]/112958233 [CYC]
112942426 [CYC]/112958233 [CYC] -> CASP9
CASP9 -> CASP3
BID ..> 112942426 [CYC]/112958233 [CYC]
APAF1 -> CASP9
MDM4 -> MDM2
IGFBP3 -| IGF1

## Genes
PTEN (112948417): phosphatidylinositol 3,4,5-trisphosphate 3-phosphatase and dual-specificity protein phosphatase PTEN [K01110; EC 3.1.3.16, 3.1.3.48, 3.1.3.67]
APAF1 (112959481): apoptotic protease-activating factor [K02084]
CDK1 (112950524): cyclin-dependent kinase 1 [K02087; EC 2.7.11.22, 2.7.11.23]
CDK4 (112952245): cyclin-dependent kinase 4 [K02089; EC 2.7.11.22]
CDK6 (112947358): cyclin-dependent kinase 6 [K02091; EC 2.7.11.22]
BCL2 (112943408): apoptosis regulator Bcl-2 [K02161]
CASP3 (112942609): caspase-3 [K02187; EC 3.4.22.56]
CDK2 (112955595): cyclin-dependent kinase 2 [K02206; EC 2.7.11.22]
FAS (112957695): tumor necrosis factor receptor superfamily member 6 isoform X1 [K04390]
112956289: caspase-8-like isoform X1 [K04398; EC 3.4.22.61]
112956309: caspase-8-like [K04398; EC 3.4.22.61]
CASP9 (112957495): caspase-9 [K04399; EC 3.4.22.62]
GADD45A (112945540): growth arrest and DNA damage-inducible protein GADD45 alpha [K04402]
GADD45B (112949082): growth arrest and DNA damage-inducible protein GADD45 beta [K04402]
GADD45G (112959404): growth arrest and DNA damage-inducible protein GADD45 gamma [K04402]
CCND1 (112943487): G1/S-specific cyclin-D1 isoform X1 [K04503]
SIAH1 (112945006): E3 ubiquitin-protein ligase SIAH1 [K04506; EC 2.3.2.27]
BCL2L1 (112949757): bcl-2-like protein 1 [K04570]
ADGRB1 (112953991): adhesion G protein-coupled receptor B1 [K04596]
TNFRSF10B (112949785): tumor necrosis factor receptor superfamily member 10B [K04722]
BID (112958357): BH3 interacting domain death agonist [K04726]
ATM (112943759): serine-protein kinase ATM isoform X1 [K04728; EC 2.7.11.1]
IGF1 (112946628): insulin-like growth factor I [K05459]
CCNB1 (112944417): G2/mitotic-specific cyclin-B1 [K05868]
CD82 (112943823): CD82 antigen [K06509]
112942339: cyclin-dependent kinase inhibitor 1A [K06625]
CDKN1A (112944638): cyclin-dependent kinase inhibitor 1 [K06625]
CCNE1 (112949923): G1/S-specific cyclin-E1 [K06626]
CCNE2 (112956485): G1/S-specific cyclin-E2 [K06626]
ATR (112947898): serine/threonine-protein kinase ATR isoform X1 [K06640; EC 2.7.11.1]
CHEK2 (112945202): serine/threonine-protein kinase Chk2 isoform X1 [K06641; EC 2.7.11.1]
MDM2 (112958826): E3 ubiquitin-protein ligase Mdm2 isoform X1 [K06643; EC 2.3.2.27]
SFN (112950805): 14-3-3 protein sigma [K06644]
TSC2 (112959892): tuberin isoform X1 [K07207]
112942426: cytochrome c [K08738]
112958233: cytochrome c, somatic-like [K08738]
MDM4 (112959159): protein Mdm4 [K10127]
GTSE1 (112953315): G-2 and S-phase expressed protein 1 [K10129]
PIDD1 (112943458): leucine-rich repeats and death domain-containing protein [K10130]
PMAIP1 (112952189): phorbol-12-myristate-13-acetate-induced protein 1 [K10131]
TP53I3 (112952115): NADPH:quinone reductase [K10133; EC 1.6.5.5]
SHISA5 (112953117): protein shisa-5 [K10135]
PERP (112954916): TP53 apoptosis effector [K10136]
112954942: TP53 apoptosis effector [K10136]
ZMAT3 (112952335): zinc finger, matrin type 3 [K10137]
IGFBP3 (112942701): insulin-like growth factor-binding protein 3 [K10138]
SERPINB5 (112947637): serpin B5 [K10139]
DDB2 (112943809): DNA damage-binding protein 2 [K10140]
112948659: sestrin 1/3 [K10141]
SESN1 (112951315): sestrin 1/3 [K10141]
SESN3 (112958993): sestrin 1/3 [K10141]
STEAP3 (112960370): metalloreductase STEAP3 [K10142; EC 1.16.1.-]
COP1 (112947710): E3 ubiquitin-protein ligase COP1 [K10143; EC 2.3.2.27]
RCHY1 (112953452): RING finger and CHY zinc finger domain-containing protein 1 [K10144; EC 2.3.2.27]
CCNG1 (112954325): cyclin G1 [K10145]
CCNG2 (112950258): cyclin-G2 isoform X1 [K10146]
PPM1D (112954619): protein phosphatase 1D isoform X1 [K10147; EC 3.1.3.16]
TP73 (112957477): tumor protein p73 isoform X1 [K10148]
CCND2 (112953186): G1/S-specific cyclin-D2 [K10151]
CCND3 (112959195): G1/S-specific cyclin-D3 [K10152]
RRM2 (112945469): ribonucleoside-diphosphate reductase subunit M2 [K10808; EC 1.17.4.1]
RRM2B (112956495): ribonucleoside-diphosphate reductase subunit M2 B [K10808; EC 1.17.4.1]
THBS1 (112957975): thrombospondin-1 [K16857]
GORAB (112951128): RAB6-interacting Golgin [K19748]
112950772: sestrin 2 [K20394]
CCNB2 (112952880): G2/mitotic-specific cyclin-B2 [K21770]
SIVA1 (112955381): apoptosis regulatory protein Siva [K22744]
AIFM2 (112953294): apoptosis-inducing factor 2 [K22745]
